Organism: Desulfobacter latus. Proteins placed by automatic annotation (unreviewed entries).

Sub-pathway: spermidine from putrescine
Step 1 of 1: spermidine synthase (EC 2.5.1.16). Genes: speE (HXW94_03895, A0A850SSL7), speE (HXW94_00250, A0A850STV3)
  S-adenosyl 3-(methylsulfanyl)propylamine + putrescine = S-methyl-5'-thioadenosine + spermidine + H(+) [RHEA:12721]

Pathway: spermidine biosynthesis (amine and polyamine biosynthesis) in Desulfobacter latus.
